Clusters of the STRING functional association network
Organism: Azoarcus sp. CIB

Mixed, incl. Coenzyme A transferase, and Ferric iron binding: AKU10587.1 (Hypothetical protein); AKU11999.1 (Nitrate/sulfonate/bicarbonate ABC transporter periplasmic protein); AKU12000.1 (Glutaconate CoA transferase subunit A); AKU12001.1 (CoA transferase small subunit B); AKU12002.1 (Rhodanese domain-containing protein); AKU12185.1 (Alpha/beta family hydrolase)
Mixed, incl. Toluene degradation, and PAS domain: AKU10967.1 (Filamentation induced by cAMP protein Fic); AKU11334.1 (Transposase); AKU14313.1 (Hypothetical protein); AKU14314.1 (Phage-related integrase); AKU14376.1 (Putative amidohydrolase 2); tdiR (Response regulator); tdiS (Sensor protein TdiS); bssD (BssD); AKU14391.1 (Benzylsuccinate synthase gamma subunit); bssA (Benzylsuccinate synthase alpha subunit); bssB (Beta subunit of benzylsuccinate synthase); AKU14394.1 (BssE); AKU14395.1 (BssF); bssG (BssG); AKU14398.1 (Hypothetical protein); AKU14399.1 (BssI); bssJ (BssJ); bssK (BssK); AKU14402.1 (BssL); bbsI (BbsI); bbsH (BbsH); bbsG ((R)-benzylsuccinyl-CoA dehydrogenase); bbsJ (BbsJ); AKU14408.1 (Succinyl-CoA:(R)-benzylsuccinate CoA-transferase subunit BbsF); bbsE (Succinyl-CoA:(R)-benzylsuccinate CoA-transferase subunit BbsE); bbsD (BbsD); bbsC (BbsC); bbsB (BbsB); bbsA (BbsA)
Mixed, incl. Toluene degradation, and PAS domain: tdiR (Response regulator); tdiS (Sensor protein TdiS); bssD (BssD); AKU14391.1 (Benzylsuccinate synthase gamma subunit); bssA (Benzylsuccinate synthase alpha subunit); bssB (Beta subunit of benzylsuccinate synthase); AKU14394.1 (BssE); AKU14395.1 (BssF); bssG (BssG); AKU14398.1 (Hypothetical protein); AKU14399.1 (BssI); bssJ (BssJ); bssK (BssK); AKU14402.1 (BssL); bbsI (BbsI); bbsH (BbsH); bbsG ((R)-benzylsuccinyl-CoA dehydrogenase); bbsJ (BbsJ); AKU14408.1 (Succinyl-CoA:(R)-benzylsuccinate CoA-transferase subunit BbsF); bbsE (Succinyl-CoA:(R)-benzylsuccinate CoA-transferase subunit BbsE); bbsD (BbsD); bbsC (BbsC); bbsB (BbsB); bbsA (BbsA)
Mixed, incl. Toluene degradation, and PAS domain: tdiR (Response regulator); tdiS (Sensor protein TdiS); bssD (BssD); AKU14391.1 (Benzylsuccinate synthase gamma subunit); bssA (Benzylsuccinate synthase alpha subunit); bssB (Beta subunit of benzylsuccinate synthase); AKU14394.1 (BssE); AKU14395.1 (BssF); bssG (BssG); AKU14398.1 (Hypothetical protein); AKU14399.1 (BssI); bssJ (BssJ); bssK (BssK); AKU14402.1 (BssL); AKU14408.1 (Succinyl-CoA:(R)-benzylsuccinate CoA-transferase subunit BbsF); bbsE (Succinyl-CoA:(R)-benzylsuccinate CoA-transferase subunit BbsE)
Mostly uncharacterized, incl. PAS domain, and Alkaloid metabolic process: tdiR (Response regulator); tdiS (Sensor protein TdiS); bssD (BssD); AKU14394.1 (BssE); AKU14395.1 (BssF); bssG (BssG); AKU14398.1 (Hypothetical protein); AKU14399.1 (BssI); bssJ (BssJ); bssK (BssK); AKU14402.1 (BssL)
Mixed, incl. CbbQ/NirQ/NorQ C-terminal , and NAD(P)-binding domain superfamily: AKU14394.1 (BssE); bssG (BssG); AKU14399.1 (BssI); bssJ (BssJ); bssK (BssK)
Toluene degradation: AKU14391.1 (Benzylsuccinate synthase gamma subunit); bssA (Benzylsuccinate synthase alpha subunit); bssB (Beta subunit of benzylsuccinate synthase); AKU14408.1 (Succinyl-CoA:(R)-benzylsuccinate CoA-transferase subunit BbsF); bbsE (Succinyl-CoA:(R)-benzylsuccinate CoA-transferase subunit BbsE)
Toluene degradation: bbsH (BbsH); bbsG ((R)-benzylsuccinyl-CoA dehydrogenase); bbsD (BbsD); bbsC (BbsC); bbsB (BbsB); bbsA (BbsA)
Mixed, incl. Fic/DOC family, and Amidohydrolase: AKU10967.1 (Filamentation induced by cAMP protein Fic); AKU11334.1 (Transposase); AKU14313.1 (Hypothetical protein); AKU14314.1 (Phage-related integrase); AKU14376.1 (Putative amidohydrolase 2)
Mixed, incl. KR domain, and ANK repeat: AKU09973.1 (Hypothetical protein); AKU10186.1 (Hypothetical protein); AKU10226.1 (Hypothetical protein); AKU10280.1 (PASTA-related domain-containing protein); AKU10304.1 (Silent information regulator protein Sir2); AKU10322.1 (Short chain dehydrogenase); AKU10404.1 (Lipopolysaccharide kinase (Kdo/WaaP) family); msbA (Mtultidrug ABC transporter); AKU10490.1 (Short chain oxidoreductase); AKU10968.1 (SWI/SNF family helicase); AKU11153.1 (Arylsulfatase); AKU11154.1 (TPR repeat-containing protein); AKU11263.1 (Hypothetical protein); AKU11264.1 (Hypothetical protein); AKU11333.1 (Putative serine/threonine-protein phosphatase 6 regulatory ankyrin rep); AKU11362.1 (3-beta-hydroxysteroid dehydrogenase); AKU11367.1 (Short-chain dehydrogenase of unknown substrate specificity); AKU11377.1 (Hypothetical protein); AKU11407.1 (Short-chain dehydrogenase/reductase SDR); AKU11450.1 (Protein tyrosine/serine phosphatase); AKU11591.1 (Ankyrin); AKU11813.1 (Short chain dehydrogenase); AKU11856.1 (Sulfate transporter); AKU11964.1 (Tankyrase type protein); AKU12128.1 (Na+/H+ antiporter); AKU12220.1 (Sulfate transporter); AKU12310.1 (Dehydrogenase of unknown specificity, short-chain alcohol dehydrogenas); AKU12333.1 (Protein DitI); AKU12341.1 (Dehydrogenase/reductase DitG, short chain); AKU12347.1 (DitB); AKU12366.1 (Oxidoreductase, short-chain dehydrogenase/reductase family protein); AKU12419.1 (Protein tyrosine/serine phosphatase); AKU12536.1 (Na+/H+ antiporter); AKU12557.1 (acyl-CoA synthetase); AKU12633.1 (P-type HAD superfamily ATPase); AKU12705.1 (Protein tyrosine phosphatase); AKU12715.1 (Histone deacetylase family protein); AKU12765.1 (WD-40 repeat protein); AKU12991.1 (Metallo-beta-lactamase superfamily protein); AKU13472.1 (Hypothetical protein); AKU13566.1 (Hypothetical protein); AKU13655.1 (Cation transport ATPase); AKU14105.1 (Hypothetical protein); AKU14109.1 (Putative composite ATP-binding transmembrane ABC transporter protein); AKU14174.1 (ABC transporter transmembrane region); AKU14221.1 (Alpha/beta hydrolase fold); AKU14230.1 (Dual specificity protein phosphatase); AKU14237.1 (NAD-dependent epimerase/dehydratase); AKU14503.1 (Alcohol dehydrogenase related to anaerobic 3-hydroxybenzoate metabolis); AKU14577.1 (Short-chain dehydrogenase/reductase SDR)
Mixed, incl. KR domain, and ANK repeat: AKU09973.1 (Hypothetical protein); AKU10186.1 (Hypothetical protein); AKU10226.1 (Hypothetical protein); AKU10280.1 (PASTA-related domain-containing protein); AKU10304.1 (Silent information regulator protein Sir2); AKU10322.1 (Short chain dehydrogenase); AKU10404.1 (Lipopolysaccharide kinase (Kdo/WaaP) family); AKU10490.1 (Short chain oxidoreductase); AKU10968.1 (SWI/SNF family helicase); AKU11153.1 (Arylsulfatase); AKU11154.1 (TPR repeat-containing protein); AKU11263.1 (Hypothetical protein); AKU11264.1 (Hypothetical protein); AKU11333.1 (Putative serine/threonine-protein phosphatase 6 regulatory ankyrin rep); AKU11362.1 (3-beta-hydroxysteroid dehydrogenase); AKU11367.1 (Short-chain dehydrogenase of unknown substrate specificity); AKU11377.1 (Hypothetical protein); AKU11407.1 (Short-chain dehydrogenase/reductase SDR); AKU11450.1 (Protein tyrosine/serine phosphatase); AKU11591.1 (Ankyrin); AKU11813.1 (Short chain dehydrogenase); AKU11856.1 (Sulfate transporter); AKU11964.1 (Tankyrase type protein); AKU12220.1 (Sulfate transporter); AKU12310.1 (Dehydrogenase of unknown specificity, short-chain alcohol dehydrogenas); AKU12333.1 (Protein DitI); AKU12341.1 (Dehydrogenase/reductase DitG, short chain); AKU12347.1 (DitB); AKU12366.1 (Oxidoreductase, short-chain dehydrogenase/reductase family protein); AKU12419.1 (Protein tyrosine/serine phosphatase); AKU12557.1 (acyl-CoA synthetase); AKU12705.1 (Protein tyrosine phosphatase); AKU12715.1 (Histone deacetylase family protein); AKU12765.1 (WD-40 repeat protein); AKU12991.1 (Metallo-beta-lactamase superfamily protein); AKU13472.1 (Hypothetical protein); AKU13566.1 (Hypothetical protein); AKU14221.1 (Alpha/beta hydrolase fold); AKU14230.1 (Dual specificity protein phosphatase); AKU14237.1 (NAD-dependent epimerase/dehydratase); AKU14503.1 (Alcohol dehydrogenase related to anaerobic 3-hydroxybenzoate metabolis); AKU14577.1 (Short-chain dehydrogenase/reductase SDR)
Mixed, incl. KR domain, and Toll Like Receptor 5 (TLR5) Cascade: AKU10322.1 (Short chain dehydrogenase); AKU10490.1 (Short chain oxidoreductase); AKU11153.1 (Arylsulfatase); AKU11154.1 (TPR repeat-containing protein); AKU11333.1 (Putative serine/threonine-protein phosphatase 6 regulatory ankyrin rep); AKU11362.1 (3-beta-hydroxysteroid dehydrogenase); AKU11367.1 (Short-chain dehydrogenase of unknown substrate specificity); AKU11377.1 (Hypothetical protein); AKU11407.1 (Short-chain dehydrogenase/reductase SDR); AKU11450.1 (Protein tyrosine/serine phosphatase); AKU11813.1 (Short chain dehydrogenase); AKU11856.1 (Sulfate transporter); AKU12220.1 (Sulfate transporter); AKU12310.1 (Dehydrogenase of unknown specificity, short-chain alcohol dehydrogenas); AKU12333.1 (Protein DitI); AKU12341.1 (Dehydrogenase/reductase DitG, short chain); AKU12347.1 (DitB); AKU12366.1 (Oxidoreductase, short-chain dehydrogenase/reductase family protein); AKU12419.1 (Protein tyrosine/serine phosphatase); AKU12705.1 (Protein tyrosine phosphatase); AKU14221.1 (Alpha/beta hydrolase fold); AKU14237.1 (NAD-dependent epimerase/dehydratase); AKU14503.1 (Alcohol dehydrogenase related to anaerobic 3-hydroxybenzoate metabolis); AKU14577.1 (Short-chain dehydrogenase/reductase SDR)
KR domain, and Short chain dehydrogenase: AKU10322.1 (Short chain dehydrogenase); AKU10490.1 (Short chain oxidoreductase); AKU11153.1 (Arylsulfatase); AKU11154.1 (TPR repeat-containing protein); AKU11367.1 (Short-chain dehydrogenase of unknown substrate specificity); AKU11377.1 (Hypothetical protein); AKU11813.1 (Short chain dehydrogenase); AKU12310.1 (Dehydrogenase of unknown specificity, short-chain alcohol dehydrogenas); AKU12333.1 (Protein DitI); AKU12341.1 (Dehydrogenase/reductase DitG, short chain); AKU12347.1 (DitB); AKU12366.1 (Oxidoreductase, short-chain dehydrogenase/reductase family protein); AKU14237.1 (NAD-dependent epimerase/dehydratase); AKU14577.1 (Short-chain dehydrogenase/reductase SDR)
Short chain dehydrogenase, and Steroid metabolic process: AKU10490.1 (Short chain oxidoreductase); AKU11367.1 (Short-chain dehydrogenase of unknown substrate specificity); AKU12310.1 (Dehydrogenase of unknown specificity, short-chain alcohol dehydrogenas); AKU12341.1 (Dehydrogenase/reductase DitG, short chain); AKU14237.1 (NAD-dependent epimerase/dehydratase)
Mixed, incl. Sulfatase, and Cytochrome c554 and c-prime: AKU11153.1 (Arylsulfatase); AKU11154.1 (TPR repeat-containing protein); AKU11377.1 (Hypothetical protein); AKU12347.1 (DitB); AKU12366.1 (Oxidoreductase, short-chain dehydrogenase/reductase family protein)
Mixed, incl. Toll Like Receptor 5 (TLR5) Cascade, and Sulfate permease family: AKU11333.1 (Putative serine/threonine-protein phosphatase 6 regulatory ankyrin rep); AKU11362.1 (3-beta-hydroxysteroid dehydrogenase); AKU11450.1 (Protein tyrosine/serine phosphatase); AKU11856.1 (Sulfate transporter); AKU12220.1 (Sulfate transporter); AKU12419.1 (Protein tyrosine/serine phosphatase); AKU12705.1 (Protein tyrosine phosphatase)
Mixed, incl. Protein deacylation, and ANK repeat: AKU09973.1 (Hypothetical protein); AKU10186.1 (Hypothetical protein); AKU10226.1 (Hypothetical protein); AKU10280.1 (PASTA-related domain-containing protein); AKU10304.1 (Silent information regulator protein Sir2); AKU10404.1 (Lipopolysaccharide kinase (Kdo/WaaP) family); AKU10968.1 (SWI/SNF family helicase); AKU11263.1 (Hypothetical protein); AKU11264.1 (Hypothetical protein); AKU11591.1 (Ankyrin); AKU11964.1 (Tankyrase type protein); AKU12557.1 (acyl-CoA synthetase); AKU12715.1 (Histone deacetylase family protein); AKU12765.1 (WD-40 repeat protein); AKU12991.1 (Metallo-beta-lactamase superfamily protein); AKU13472.1 (Hypothetical protein); AKU13566.1 (Hypothetical protein); AKU14230.1 (Dual specificity protein phosphatase)
Mixed, incl. ANK repeat, and WD repeat: AKU09973.1 (Hypothetical protein); AKU10186.1 (Hypothetical protein); AKU10226.1 (Hypothetical protein); AKU10280.1 (PASTA-related domain-containing protein); AKU10404.1 (Lipopolysaccharide kinase (Kdo/WaaP) family); AKU10968.1 (SWI/SNF family helicase); AKU11263.1 (Hypothetical protein); AKU11264.1 (Hypothetical protein); AKU11591.1 (Ankyrin); AKU11964.1 (Tankyrase type protein); AKU12765.1 (WD-40 repeat protein); AKU12991.1 (Metallo-beta-lactamase superfamily protein); AKU14230.1 (Dual specificity protein phosphatase)
ANK repeat, and EF hand: AKU10226.1 (Hypothetical protein); AKU10280.1 (PASTA-related domain-containing protein); AKU10404.1 (Lipopolysaccharide kinase (Kdo/WaaP) family); AKU11264.1 (Hypothetical protein); AKU11591.1 (Ankyrin); AKU11964.1 (Tankyrase type protein)
WD repeat, and Chromatin remodeling: AKU09973.1 (Hypothetical protein); AKU10186.1 (Hypothetical protein); AKU10968.1 (SWI/SNF family helicase); AKU12765.1 (WD-40 repeat protein); AKU12991.1 (Metallo-beta-lactamase superfamily protein)
Cation transporter/ATPase, N-terminus, and Sodium/hydrogen exchanger family: AKU12128.1 (Na+/H+ antiporter); AKU12536.1 (Na+/H+ antiporter); AKU12633.1 (P-type HAD superfamily ATPase); AKU13655.1 (Cation transport ATPase); AKU14174.1 (ABC transporter transmembrane region)
Mixed, incl. Cyclic nucleotide-monophosphate binding domain, and Protein serine/threonine phosphatase activity: AKU10133.1 (Transcriptional regulator Dnr-type); AKU10648.1 (Putative serine/threonine protein kinase); AKU10692.1 (Putative serine/threonine protein kinase); AKU11041.1 (Hypothetical protein); AKU11770.1 (Hypothetical protein); AKU12304.1 (NNR-like transcriptional regulator); AKU12606.1 (Putative phosphoprotein phosphatase); AKU12617.1 (Serine/threonine protein kinase); AKU12837.1 (Response regulator protein); AKU12912.1 (Serine/threonine-protein kinase); AKU12972.1 (Cyclic AMP receptor protein); acpR (Aromatic central pathway regulator); AKU12989.1 (Transcriptional regulator, Crp/Fnr family); AKU13226.1 (Putative phosphoprotein phosphatase); AKU13642.1 (FHA domain-containing protein); AKU13643.1 (Phosphoprotein phosphatase); AKU14170.1 (Hypothetical protein); AKU14279.1 (Hypothetical protein); AKU14280.1 (Putative serine/threonine protein kinase); AKU14281.1 (Putative phosphoprotein phosphatase); rph (Ribonuclease PH); AKU14283.1 (Deoxyribonucleotide triphosphate pyrophosphatase); AKU14284.1 (Coproporphyrinogen III oxidase); mbdR (TetR-family transcriptional regulator)
Mixed, incl. Protein serine/threonine phosphatase activity, and Forkhead associated domain: AKU10648.1 (Putative serine/threonine protein kinase); AKU10692.1 (Putative serine/threonine protein kinase); AKU11041.1 (Hypothetical protein); AKU11770.1 (Hypothetical protein); AKU12606.1 (Putative phosphoprotein phosphatase); AKU12617.1 (Serine/threonine protein kinase); AKU12912.1 (Serine/threonine-protein kinase); AKU13226.1 (Putative phosphoprotein phosphatase); AKU13642.1 (FHA domain-containing protein); AKU13643.1 (Phosphoprotein phosphatase); AKU14170.1 (Hypothetical protein); AKU14279.1 (Hypothetical protein); AKU14280.1 (Putative serine/threonine protein kinase); AKU14281.1 (Putative phosphoprotein phosphatase); rph (Ribonuclease PH); AKU14283.1 (Deoxyribonucleotide triphosphate pyrophosphatase); AKU14284.1 (Coproporphyrinogen III oxidase)
Protein serine/threonine phosphatase activity, and Forkhead associated domain: AKU10648.1 (Putative serine/threonine protein kinase); AKU10692.1 (Putative serine/threonine protein kinase); AKU11041.1 (Hypothetical protein); AKU11770.1 (Hypothetical protein); AKU12606.1 (Putative phosphoprotein phosphatase); AKU12617.1 (Serine/threonine protein kinase); AKU12912.1 (Serine/threonine-protein kinase); AKU13226.1 (Putative phosphoprotein phosphatase); AKU13642.1 (FHA domain-containing protein); AKU13643.1 (Phosphoprotein phosphatase); AKU14170.1 (Hypothetical protein)
Forkhead associated domain, and Sigma factor PP2C-like phosphatases: AKU10692.1 (Putative serine/threonine protein kinase); AKU11770.1 (Hypothetical protein); AKU12912.1 (Serine/threonine-protein kinase); AKU13226.1 (Putative phosphoprotein phosphatase); AKU14170.1 (Hypothetical protein)
ATP synthesis: atpB (ATP synthase F0F1 subunit A); atpE (ATP synthase F0F1 subunit C); atpF (ATP synthase F0F1 subunit B); atpH (F-type H+-transporting ATPase, delta subunit); atpA (ATP synthase F0F1 subunit alpha); atpG (F-type H+-transporting ATPase, gamma subunit); atpD (ATP synthase F0F1 subunit beta); atpC (ATP synthase F0F1 subunit epsilon)
Mixed, incl. HemN C-terminal domain, and rRNA catabolic process: AKU14280.1 (Putative serine/threonine protein kinase); AKU14281.1 (Putative phosphoprotein phosphatase); rph (Ribonuclease PH); AKU14283.1 (Deoxyribonucleotide triphosphate pyrophosphatase); AKU14284.1 (Coproporphyrinogen III oxidase)
Helix_turn_helix, cAMP Regulatory protein, and Crp-like helix-turn-helix domain: AKU10133.1 (Transcriptional regulator Dnr-type); AKU12304.1 (NNR-like transcriptional regulator); AKU12837.1 (Response regulator protein); AKU12972.1 (Cyclic AMP receptor protein); acpR (Aromatic central pathway regulator); AKU12989.1 (Transcriptional regulator, Crp/Fnr family); mbdR (TetR-family transcriptional regulator)
Mixed, incl. Sel1-like repeats., and ANK repeat: AKU13304.1 (Transcriptional regulator, LysR family); AKU13305.1 (Hypothetical protein); AKU13306.1 (Putative integron gene cassette protein); AKU13307.1 (Hypothetical protein); AKU13309.1 (Hypothetical protein)
Mostly uncharacterized, incl. Xenobiotic export from cell, and Rieske-like [2Fe-2S] domain: AKU12316.1 (Hypothetical protein); AKU12317.1 (Hypothetical protein); AKU12318.1 (Putative Rieske (2Fe-2S) protein); AKU12319.1 (Alcohol dehydrogenase zinc-binding domain-containing protein); AKU12320.1 (Protein PtnO8); AKU12322.1 (Hypothetical protein); AKU12327.1 (3-oxoacyl-ACP reductase); AKU12330.1 (Putative hydrolase); AKU12331.1 (DitL); AKU12332.1 (DitK); AKU12334.1 (Hypothetical protein)
Mixed, incl. Rieske-like [2Fe-2S] domain, and Zinc-binding dehydrogenase: AKU12317.1 (Hypothetical protein); AKU12318.1 (Putative Rieske (2Fe-2S) protein); AKU12319.1 (Alcohol dehydrogenase zinc-binding domain-containing protein); AKU12320.1 (Protein PtnO8); AKU12322.1 (Hypothetical protein)
Mixed, incl. Amidohydrolase, and Protein of unknown function (DUF2889): AKU12327.1 (3-oxoacyl-ACP reductase); AKU12330.1 (Putative hydrolase); AKU12331.1 (DitL); AKU12332.1 (DitK); AKU12334.1 (Hypothetical protein)
Carbonate dehydratase activity, and Sulfate permease family: AKU09978.1 (Putative Zn-ribbon-containing protein); AKU10333.1 (Carbonic anhydrase); AKU12961.1 (Hypothetical protein); AKU12962.1 (Peptidoglycan-binding protein); AKU12963.1 (Silent information regulator protein Sir2); AKU12964.1 (Carbonate dehydratase); AKU12965.1 (Sulfate permease MFS superfamily); AKU13093.1 (Sulfate transporter); AKU13745.1 (Carbonic anhydrase precursor); AKU14103.1 (Carbonic anhydrase)
Carbonate dehydratase activity: AKU10333.1 (Carbonic anhydrase); AKU12964.1 (Carbonate dehydratase); AKU12965.1 (Sulfate permease MFS superfamily); AKU13745.1 (Carbonic anhydrase precursor); AKU14103.1 (Carbonic anhydrase)
Mixed, incl. TatD related DNase, and Lytic endotransglycosylase activity: AKU12716.1 (Hypothetical protein); AKU12717.1 (TatD-related deoxyribonuclease); AKU12718.1 (Type IV pilus biogenesis protein); mltG (Hypothetical protein); AKU12722.1 (Putative glycine cleavage T-protein); AKU12723.1 (Hypothetical protein); AKU12724.1 (Hypothetical protein)
Mixed, incl. Toxin metabolic process, and Host cell: AKU14578.1 (Putative hydrolase or acyltransferase of alpha/beta superfamily); AKU14579.1 (Hydrolase); AKU14580.1 (MOSC domain containing protein); AKU14582.1 (Hypothetical protein); AKU14583.1 (Hypothetical protein); AKU14584.1 (Hypothetical protein)
Mixed, incl. Pentose and glucuronate interconversions, and Aminotransferase class I and II: AKU09972.1 (Pyruvate aminotransferase); AKU10444.1 (Hypothetical protein); AKU12213.1 (FAD linked oxidase domain-containing protein); AKU12215.1 (Aldehyde dehydrogenase); AKU12253.1 (Hypothetical protein); AKU12254.1 (Hypothetical protein); AKU12255.1 (Hypothetical protein); AKU12257.1 (NAD-dependent aldehyde dehydrogenase); AKU12258.1 (4-aminobutyrate aminotransferase); AKU12259.1 (Arabinose efflux permease family protein); AKU12260.1 (Hypothetical protein); AKU12261.1 (Aldehyde dehydrogenase)
Mixed, incl. Aminotransferase class I and II, and Aminotransferase class-V: AKU09972.1 (Pyruvate aminotransferase); AKU10444.1 (Hypothetical protein); AKU12258.1 (4-aminobutyrate aminotransferase); AKU12259.1 (Arabinose efflux permease family protein); AKU12260.1 (Hypothetical protein); AKU12261.1 (Aldehyde dehydrogenase)
Mixed, incl. Fatty acid biosynthetic process, and Bacterial regulatory proteins, tetR family: AKU11657.1 (Hypothetical protein); AKU11660.1 (Phosphoesterase, PA-phosphatase related protein); AKU11791.1 (Transcriptional regulator, MarR family); greB (Transcription elongation factor); AKU11794.1 (Acyl carrier protein); AKU11795.1 (Hypothetical protein); AKU11796.1 (CoA ligase); AKU11797.1 (3-hydroxyacyl-(acyl-carrier-protein) dehydratase); AKU11798.1 (Putative lauroyl/myristoyl acyltransferase); AKU11799.1 (Hypothetical protein); AKU11800.1 (Hypothetical protein); AKU11801.1 (Polysaccharide deacetylase); AKU11805.1 (3-oxoacyl-[acyl carrier protein] synthase I); AKU11806.1 (Hypothetical protein); AKU11807.1 (3-hydroxydecyl-(acyl carrier protein) dehydratase); AKU11808.1 (3-ketoacyl-[acyl-carrier-protein] reductase); AKU11809.1 (Glycosyltransferase family protein); AKU11810.1 (Putative phospholipid biosynthesis acyltransferase); AKU11811.1 (Outer membrane protein); AKU11812.1 (Hypothetical protein); AKU12069.1 (Pterin-4-alpha-carbinolamine dehydratase); AKU12070.1 (Hypothetical protein); AKU12071.1 (Hypothetical protein); AKU12072.1 (Hypothetical protein); AKU12631.1 (Transcriptional regulator, TetR family); AKU12777.1 (TetR family transcriptional regulator); AKU14607.1 (Ribonuclease BN)
Mixed, incl. Fatty acid synthase activity, and Terpenoid metabolic process: AKU11657.1 (Hypothetical protein); AKU11660.1 (Phosphoesterase, PA-phosphatase related protein); AKU11794.1 (Acyl carrier protein); AKU11795.1 (Hypothetical protein); AKU11796.1 (CoA ligase); AKU11797.1 (3-hydroxyacyl-(acyl-carrier-protein) dehydratase); AKU11798.1 (Putative lauroyl/myristoyl acyltransferase); AKU11799.1 (Hypothetical protein); AKU11800.1 (Hypothetical protein); AKU11801.1 (Polysaccharide deacetylase); AKU11805.1 (3-oxoacyl-[acyl carrier protein] synthase I); AKU11806.1 (Hypothetical protein); AKU11807.1 (3-hydroxydecyl-(acyl carrier protein) dehydratase); AKU11808.1 (3-ketoacyl-[acyl-carrier-protein] reductase); AKU11809.1 (Glycosyltransferase family protein); AKU11810.1 (Putative phospholipid biosynthesis acyltransferase); AKU11811.1 (Outer membrane protein); AKU11812.1 (Hypothetical protein); AKU14607.1 (Ribonuclease BN)
